# Amino acid metabolism > biosynthesis > aspartate family > aspartate-derived amino acids > methionine > salvage pathway > methylthioribose-1-phosphate isomerase (MTI)

Organism: Tarenaya hassleriana
Source: MapMan bin assignment (PLAZA 5.0)

Genes assigned to this bin (1):
- THA.LOC104815342

Identifier: 4.1.2.2.6.4.3
Parent bin: Amino acid metabolism > biosynthesis > aspartate family > aspartate-derived amino acids > methionine > salvage pathway
